Redox homeostasis > thiol-based redox regulation > thioredoxin activities > O-type thioredoxin
Eragrostis curvula, MapMan bin assignment (PLAZA 5.0)

Identifier: 10.4.3.3
Parent bin: Redox homeostasis > thiol-based redox regulation > thioredoxin activities

Genes assigned to this bin (1):
- EJB05_41860
